One carbon pool by folate in unclassified Clostridiales 2 (metagenomic species pangenome msp_1189)
Subsystem of Gut microbiome atlas model msp_1189, a genome-scale metabolic model of unclassified Clostridiales 2 (metagenomic species pangenome msp_1189). It holds 13 reactions.
The model file names no subsystems; reactions are grouped by the subsystem or pathway that their identifiers have in BiGG, VMH, KEGG or MetaCyc, so a group may be only a fragment of its pathway.

1. 5,6,7,8-Tetrahydrofolate:NAD+ oxidoreductase (rxn00684), EC 1.5.1.3
   NADH + H+ + Dihydrofolate => NAD + Tetrahydrofolate  (cytosol)

2. Formate:tetrahydrofolate ligase (ADP-forming) (rxn00690), EC 3.5.4.9, 6.3.4.3
   ATP + Formate + Tetrahydrofolate => ADP + Phosphate + 10-Formyltetrahydrofolate  (cytosol)

3. 5,10-Methenyltetrahydrofolate 5-hydrolase(decyclizing) (rxn01211), EC 3.5.4.9, 6.3.4.3
   H2O + 5-10-Methenyltetrahydrofolate <=> H+ + 10-Formyltetrahydrofolate  (cytosol)

4. 10-Formyltetrahydrofolate:L-methionyl-tRNA N-formyltransferase (rxn06538), EC 2.1.2.9
   10-Formyltetrahydrofolate + L-Methionyl-tRNA => H+ + Tetrahydrofolate + N-Formylmethionyl-tRNA  (cytosol)

5. dihydrofolate reductase (rxn12649), EC 1.5.1.3
   2 NADP + Tetrahydrofolate => 2 NADPH + 2 H+ + Folate  (cytosol)

6. 5,6,7,8-Tetrahydrofolate:NAD+ oxidoreductase (rxn14120), EC 1.5.1.3
   2 NAD + Tetrahydrofolate <=> 2 NADH + 2 H+ + Folate  (cytosol)

7. 5,6,7,8-Tetrahydrofolate:NADP+ oxidoreductase (rxn00686), EC 1.5.1.3
   NADPH + H+ + Dihydrofolate => NADP + Tetrahydrofolate  (cytosol)

8. 5,10-methylenetetrahydrofolate:NADP+ oxidoreductase (rxn00907), EC 1.5.1.5
   NADP + 5-10-Methylenetetrahydrofolate <=> NADPH + 5-10-Methenyltetrahydrofolate  (cytosol)

9. rxn03005, EC 2.1.2.2
   H2O + 5-10-Methenyltetrahydrofolate + GAR => 2 H+ + Tetrahydrofolate + N-Formyl-GAR  (cytosol)

10. Dihydrofolate:NAD+ oxidoreductase (rxn01601), EC 1.5.1.3
   NAD + Dihydrofolate => NADH + H+ + Folate  (cytosol)

11. Dihydrofolate:NADP+ oxidoreductase (rxn01602), EC 1.5.1.3
   NADP + Dihydrofolate => NADPH + H+ + Folate  (cytosol)

12. 5-Formyltetrahydrofolate cyclo-ligase (ADP-forming) (rxn01653), EC 6.3.3.2
   ATP + 5-Formyltetrahydrofolate => ADP + Phosphate + 5-10-Methenyltetrahydrofolate  (cytosol)

13. 5-methyltetrahydrofolate:NAD+ oxidoreductase (rxn04954), EC 1.5.1.20
   NADH + H+ + 5-10-Methylenetetrahydrofolate => NAD + 5-Methyltetrahydrofolate  (cytosol)